23S rRNA modification in Glaciimonas PAMC28666

Genome GCF_016917355.1 (Betaproteobacteria); 7 of 12 orthologous groups present.

- RlmE, 23S rRNA U2552 (ribose-2'-O)-methylase RlmE/FtsJ (COG0293; EC 2.1.1.166): JQN73_RS19040 (WP_205320518.1, 214 aa)
  uridine(2552) in 23S rRNA + S-adenosyl-L-methionine = 2'-O-methyluridine(2552) in 23S rRNA + S-adenosyl-L-homocysteine + H(+)
- RlmH, 23S rRNA pseudoU1915 N3-methylase RlmH (COG1576; EC 2.1.1.177): JQN73_RS04820 (WP_205321997.1, 156 aa)
  pseudouridine(1915) in 23S rRNA + S-adenosyl-L-methionine = N(3)-methylpseudouridine(1915) in 23S rRNA + S-adenosyl-L-homocysteine + H(+)
- RlmJ, 23S rRNA A2030 N6-methylase RlmJ (COG2961; EC 2.1.1.266): JQN73_RS02040 (WP_205321443.1, 301 aa)
  adenosine(2030) in 23S rRNA + S-adenosyl-L-methionine = N(6)-methyladenosine(2030) in 23S rRNA + S-adenosyl-L-homocysteine + H(+)
- RlmK, 23S rRNA G2069 N7-methylase RlmK or C1962 C5-methylase RlmI (COG1092; EC 2.1.1.264): JQN73_RS20665 (WP_205320794.1, 214 aa)
  guanosine(2069) in 23S rRNA + S-adenosyl-L-methionine = N(2)-methylguanosine(2069) in 23S rRNA + S-adenosyl-L-homocysteine + H(+)
- RlmL, 23S rRNA G2445 N2-methylase RlmL (COG0116; EC 2.1.1.173): JQN73_RS10730 (WP_205323002.1, 417 aa)
  guanosine(2445) in 23S rRNA + S-adenosyl-L-methionine = N(2)-methylguanosine(2445) in 23S rRNA + S-adenosyl-L-homocysteine + H(+)
- RlmN, 23S rRNA A2503 and tRNA A37 adenine C2-methylase RlmN (COG0820; EC 2.1.1.192): JQN73_RS01490 (WP_205321337.1, 391 aa)
  (1) adenosine(2503) in 23S rRNA + 2 reduced [2Fe-2S]-[ferredoxin] + 2 S-adenosyl-L-methionine = 2-methyladenosine(2503) in 23S rRNA + 5'-deoxyadenosine + L-methionine + 2 oxidized [2Fe-2S]-[ferredoxin] + S-adenosyl-L-homocysteine. (2) adenosine(37) in tRNA + 2 reduced [2Fe-2S]-[ferredoxin] + 2 S-adenosyl-L-methionine = 2-methyladenosine(37) in tRNA + 5'-deoxyadenosine + L-methionine + 2 oxidized [2Fe-2S]-[ferredoxin] + S-adenosyl-L-homocysteine
- RluA, 23S rRNA- or tRNA-specific pseudouridine synthase RluA (COG0564; EC 5.4.99.28;EC 5.4.99.29): JQN73_RS00455 (WP_205321158.1, 347 aa), JQN73_RS03535 (WP_205323157.1, 344 aa), JQN73_RS04465 (WP_240162520.1, 295 aa)
  uridine(32) in tRNA = pseudouridine(32) in tRNA; uridine(746) in 23S rRNA = pseudouridine(746) in 23S rRNA
Not found in this genome: RlmF (COG3129), RlmM (COG2933), RlhA (COG0826), MrnC (COG1939), YhaM (COG3481)
